Pathway: Nonribosomal peptide structures - Oceanimonas pelagia
KEGG pathway ope01054
Organism: Oceanimonas pelagia (Prokaryotes > Bacteria > other Gammaproteobacteria > Oceanimonas)
Derived from the reference map by orthology, which does not show that the pathway is active here.
Class: Metabolism > Metabolism of terpenoids and polyketides

[Genes]
  PU634_16325: amino acid racemase [K01779; EC 5.1.1.13]
  PU634_04450: amino acid racemase [K01779; EC 5.1.1.13]
